Organism: Ceyx cyanopectus. Proteins placed by automatic annotation (unreviewed entries).

Member: L-serine-phosphatidylethanolamine phosphatidyltransferase (EC 2.7.8.29). Genes: Ptdss1_1 (CEYCYA_R04644, A0A7L4NPA9)
  a 1,2-diacyl-sn-glycero-3-phosphoethanolamine + L-serine = a 1,2-diacyl-sn-glycero-3-phospho-L-serine + ethanolamine [RHEA:27606]
  1-hexadecanoyl-2-(4Z,7Z,10Z,13Z,16Z,19Z-docosahexaenoyl)-sn-glycero-3-phosphoethanolamine + L-serine = 1-hexadecanoyl-2-(4Z,7Z,10Z,13Z,16Z,19Z-docosahexaenoyl)-sn-glycero-3-phosphoserine + ethanolamine [RHEA:41488]
  1-octadecanoyl-2-(4Z,7Z,10Z,13Z,16Z,19Z-docosahexaenoyl)-sn-glycero-3-phosphoethanolamine + L-serine = 1-octadecanoyl-2-(4Z,7Z,10Z,13Z,16Z,19Z-docosahexaenoyl)-sn-glycero-3-phosphoserine + ethanolamine [RHEA:41492]
  1-hexadecanoyl-2-(9Z-octadecenoyl)-sn-glycero-3-phosphoethanolamine + L-serine = 1-hexadecanoyl-2-(9Z-octadecenoyl)-sn-glycero-3-phospho-L-serine + ethanolamine [RHEA:41484]
  1-octadecanoyl-2-(9Z-octadecenoyl)-sn-glycero-3-phosphoethanolamine + L-serine = 1-octadecanoyl-2-(9Z-octadecenoyl)-sn-glycero-3-phospho-L-serine + ethanolamine [RHEA:40795]
  1-(1Z-octadecenyl)-2-(5Z,8Z,11Z,14Z- eicosatetraenoyl)-sn-glycero-3-phosphoethanolamine + L-serine = 1-(1Z-octadecenyl)-2-(5Z,8Z,11Z,14Z-eicosatetraenoyl)-sn-glycero-3-phospho-L-serine + ethanolamine [RHEA:41604]
  1-(1Z-octadecenyl)-2-(9Z-octadecenoyl)-sn-glycero-3-phosphoethanolamine + L-serine = 1-(1Z-octadecenyl)-2-(9Z-octadecenoyl)-sn-glycero-3-phospho-L-serine + ethanolamine [RHEA:41600]
  1-(1Z-octadecenyl)-2-(4Z,7Z,10Z,13Z,16Z,19Z-docosahexaenoyl)-sn-glycero-3-phosphoethanolamine + L-serine = 1-(1Z-octadecenyl)-2-(4Z,7Z,10Z,13Z,16Z,19Z-docosahexaenoyl)-sn-glycero-3-phospho-L-serine + ethanolamine [RHEA:41496]
  1-octadecanoyl-2-(5Z,8Z,11Z,14Z)-eicosatetraenoyl-sn-glycero-3-phosphoethanolamine + L-serine = 1-octadecanoyl-2-(5Z,8Z,11Z,14Z)-eicosatetraenoyl-sn-glycero-3-phosphoserine + ethanolamine [RHEA:41500]
Member: L-serine-phosphatidylethanolamine phosphatidyltransferase (EC 2.7.8.29). Genes: Ptdss1_0 (CEYCYA_R03183, A0A7L4NBJ7)
  a 1,2-diacyl-sn-glycero-3-phosphoethanolamine + L-serine = a 1,2-diacyl-sn-glycero-3-phospho-L-serine + ethanolamine [RHEA:27606]
  a 1,2-diacyl-sn-glycero-3-phosphocholine + L-serine = a 1,2-diacyl-sn-glycero-3-phospho-L-serine + choline [RHEA:45088]

Pathway: phosphatidylserine biosynthesis (phospholipid metabolism) in Ceyx cyanopectus.
